Peptidoglycan recycling in Providencia burhodogranariea DSM 19968

Class: Cell wall biogenesis. Proteins placed by automatic annotation (unreviewed entries).

Member: anhydro-N-acetylmuramic acid kinase (EC 2.7.1.170). Genes: anmK (OOA_07158, K8WYU6)
  1,6-anhydro-N-acetyl-beta-muramate + ATP + H2O = N-acetyl-D-muramate 6-phosphate + ADP + H(+) [RHEA:24952]
Member: N-acetylmuramic acid 6-phosphate etherase (EC 4.2.1.126). Genes: murQ (OOA_14395, K8W9N5), murQ (OOA_09943, K8WP38)
  N-acetyl-D-muramate 6-phosphate + H2O = N-acetyl-D-glucosamine 6-phosphate + (R)-lactate [RHEA:26410]
Member: UDP-N-acetylmuramate L-alanyl-gamma-D-glutamyl-meso-2,6-diaminoheptanedioate ligase (EC 6.3.2.45). Genes: mpl (OOA_11333, K8WUM2)
  UDP-N-acetyl-alpha-D-muramate + L-alanyl-gamma-D-glutamyl-meso-2,6-diaminopimelate + ATP = UDP-N-acetyl-alpha-D-muramoyl-L-alanyl-gamma-D-glutamyl-meso-2,6-diaminopimelate + ADP + phosphate + H(+) [RHEA:29563]
Other members. Genes: nagZ (OOA_03939, K8WVN4)
